One carbon pool by folate - Nannochloropsis gaditana
KEGG pathway ngd00670
Organism: Nannochloropsis gaditana (Eukaryotes > Protists > Stramenopiles > Eustigmatophytes)
Genes are placed on KEGG's reference pathway by orthology. The organism may not use every step.
Class: Metabolism > Metabolism of cofactors and vitamins

Reactions
- Tetrahydrofolate <=> 5,10-Methylenetetrahydrofolate. 5,10-Methylenetetrahydrofolate + Glycine + H2O <=> Tetrahydrofolate + L-Serine (R00945, EC 2.1.2.1). Catalysed by glycine hydroxymethyltransferase: GLYA (NGA_0688100).
- 5,10-Methylenetetrahydrofolate <=> Dihydrofolate. dUMP + 5,10-Methylenetetrahydrofolate <=> Dihydrofolate + dTMP (R02101, EC 2.1.1.45). Catalysed by thymidylate synthase: THYA (NGA_0330600).
- Folinic acid => 5,10-Methenyltetrahydrofolate. ATP + Folinic acid + H+ <=> ADP + Orthophosphate + 5,10-Methenyltetrahydrofolate (R02301, EC 6.3.3.2). Catalysed by 5-formyltetrahydrofolate cyclo-ligase: NGA_0137300.
- 10-Formyltetrahydrofolate <=> Tetrahydrofolate. 10-Formyltetrahydrofolate + 1-(5'-Phosphoribosyl)-5-amino-4-imidazolecarboxamide <=> Tetrahydrofolate + 1-(5'-Phosphoribosyl)-5-formamido-4-imidazolecarboxamide (R04560, EC 2.1.2.3). Catalysed by phosphoribosylaminoimidazolecarboxamide formyltransferase / IMP cyclohydrolase: PURH (NGA_0075200).
- L-Homocysteine => L-Methionine. S-Methyl-L-methionine + L-Homocysteine <=> 2 L-Methionine (R11063, EC 2.1.1.10). Catalysed by homocysteine S-methyltransferase: MMUM (NGA_2031100).

Other genes on the map
- NGA_0420002: glycine cleavage system h protein [K02437]
